Methionine biosynthesis in Paramuribaculum intestinale DSM 100764

Genome GCF_030759015.1 (Bacteroidota); 7 of 10 orthologous groups present.

- ThrA, Homoserine dehydrogenase (COG0460; EC 1.1.1.3): NF347_RS05380 (WP_107034724.1, 817 aa)
- MetA, Homoserine O-succinyltransferase (COG1897; EC 2.3.1.46): NF347_RS00255 (WP_107036759.1, 299 aa)
- MET17, O-acetylhomoserine sulfhydrylase (COG2873; EC 2.5.1.49): NF347_RS13410 (WP_107036015.1, 424 aa)
- MetE, Methionine synthase II (cobalamin-independent) (COG0620; EC 2.1.1.14): NF347_RS00080 (WP_107036106.1, 373 aa)
- MetH1, Methionine synthase I (cobalamin-dependent), methyltransferase domain (COG0646; EC 2.1.1.13): NF347_RS13585 (WP_107036136.1, 1161 aa)
- MetH2, Methionine synthase I, cobalamin-binding domain (COG1410; EC 2.1.1.13): NF347_RS13585 (WP_107036136.1, 1161 aa)
- MetK, S-adenosylmethionine synthetase (COG0192; EC 2.5.1.6): NF347_RS09580 (WP_274946323.1, 442 aa)
Not found in this genome: MetC (COG0626), MET2 (COG2021), MetK2 (COG1812)
